Riboflavin/FAD biosynthesis in Collimonas fungivorans Ter331

Genome GCF_000221045.1 (Betaproteobacteria); 8 of 12 orthologous groups present.

- ribA, GTP cyclohydrolase II (COG0807; EC 3.5.4.25): CFU_RS11650 (WP_041741836.1, 224 aa), CFU_RS17865 (WP_014007411.1, 370 aa)
- ArfB, 2-amino-5-formylamino-6-ribosylaminopyrimidin-4-one 5'-monophosphate deformylase (COG1402; EC 3.5.1.102): CFU_RS00195 (WP_014004030.1, 271 aa)
- RibD1, Diaminohydroxyphosphoribosylaminopyrimidine deaminase (COG0117; EC 3.5.4.26): CFU_RS17665 (WP_041742309.1, 362 aa)
- RibD2, 5-amino-6-(5-phosphoribosylamino)uracil reductase (COG1985; EC 1.1.1.193): CFU_RS17665 (WP_041742309.1, 362 aa)
- RibB, 3,4-dihydroxy-2-butanone 4-phosphate synthase (COG0108; EC 4.1.99.12): CFU_RS17865 (WP_014007411.1, 370 aa)
- RibE, 6,7-dimethyl-8-ribityllumazine synthase (COG0054; EC 2.5.1.78): CFU_RS17860 (WP_014007410.1, 161 aa), CFU_RS21175 (WP_041742608.1, 174 aa)
- RibC, Riboflavin synthase (COG0307; EC 2.5.1.9): CFU_RS17660 (WP_014007371.1, 208 aa)
- RibF1, FAD synthase (COG0196; EC 2.7.7.2): CFU_RS16820 (WP_014007236.1, 328 aa)
Not found in this genome: gch3 (COG2429), RibCA (COG1731), RifK (COG1339), RibL (COG0615)
